Organism: Rhodoluna lacicola. Proteins placed by automatic annotation (unreviewed entries).

Sub-pathway: (S)-lactate from pyruvate
Step 1 of 1: L-lactate dehydrogenase (EC 1.1.1.27). Genes: ldh (Rhola_00012940, A0A060JDZ9)
  (S)-lactate + NAD(+) = pyruvate + NADH + H(+) [RHEA:23444]

Pathway: pyruvate fermentation to lactate (fermentation) in Rhodoluna lacicola.
